Glycolysis in Candidatus Nitrososphaera evergladensis SR1

Class: Carbohydrate degradation. Proteins placed by automatic annotation (unreviewed entries).

Sub-pathway: D-glyceraldehyde 3-phosphate from glycerone phosphate
Step 1 of 1: triose-phosphate isomerase (EC 5.3.1.1). Genes: tpiA (NTE_02858, A0A075MTG4)
  D-glyceraldehyde 3-phosphate = dihydroxyacetone phosphate [RHEA:18585]

Sub-pathway: pyruvate from D-glyceraldehyde 3-phosphate
Step 2 of 5: phosphoglycerate kinase (EC 2.7.2.3). Genes: pgk (NTE_01678, A0A075MWV1)
  (2R)-3-phosphoglycerate + ATP = (2R)-3-phospho-glyceroyl phosphate + ADP [RHEA:14801]
Step 4 of 5: phosphopyruvate hydratase (EC 4.2.1.11). Genes: eno (NTE_02591, A0A075MZF8)
  (2R)-2-phosphoglycerate = phosphoenolpyruvate + H2O [RHEA:10164]
